# Riboflavin metabolism - Macrococcoides bohemicum
KEGG pathway mboe00740
Organism: Macrococcoides bohemicum (Prokaryotes > Bacteria > Bacilli > Macrococcoides)
The steps and any description are KEGG's general ones. This genome's genes are matched to them by orthology.
Class: Metabolism > Metabolism of cofactors and vitamins

## Riboflavin biosynthesis, plants and bacteria, GTP => riboflavin/FMN/FAD (module M00125, complete in this genome)
(1) GTP => 2,5-Diamino-6-(5-phospho-D-ribosylamino)pyrimidin-4(3H)-one. GTP + 4 H2O <=> Formate + 2,5-Diamino-6-(5-phospho-D-ribosylamino)pyrimidin-4(3H)-one + 2 Orthophosphate (R00425, EC 3.5.4.25). Catalysed by 3,4-dihydroxy 2-butanone 4-phosphate synthase / GTP cyclohydrolase II: ribB (HT586_09110).
(2) 2,5-Diamino-6-(5-phospho-D-ribosylamino)pyrimidin-4(3H)-one => 5-Amino-6-(5'-phosphoribosylamino)uracil. 2,5-Diamino-6-(5-phospho-D-ribosylamino)pyrimidin-4(3H)-one + H2O <=> 5-Amino-6-(5'-phosphoribosylamino)uracil + Ammonia (R03459, EC 3.5.4.26). Catalysed by diaminohydroxyphosphoribosylaminopyrimidine deaminase / 5-amino-6-(5-phosphoribosylamino)uracil reductase: ribD (HT586_09120).
(3) 5-Amino-6-(5'-phosphoribosylamino)uracil => 5-Amino-6-(5'-phospho-D-ribitylamino)uracil. 5-Amino-6-(5'-phospho-D-ribitylamino)uracil + NADP+ <=> 5-Amino-6-(5'-phosphoribosylamino)uracil + NADPH + H+ (R03458, EC 1.1.1.193). Catalysed by diaminohydroxyphosphoribosylaminopyrimidine deaminase / 5-amino-6-(5-phosphoribosylamino)uracil reductase: ribD.
(4) 5-Amino-6-(5'-phospho-D-ribitylamino)uracil => 5-Amino-6-(1-D-ribitylamino)uracil. 5-Amino-6-(5'-phospho-D-ribitylamino)uracil + H2O <=> 5-Amino-6-(1-D-ribitylamino)uracil + Orthophosphate (R07280, EC 3.1.3.104). Catalysed by 5-amino-6-(5-phospho-D-ribitylamino)uracil phosphatase: HT586_04340.
(5) New starting compound: D-Ribulose 5-phosphate => L-3,4-Dihydroxybutan-2-one 4-phosphate. D-Ribulose 5-phosphate <=> L-3,4-Dihydroxybutan-2-one 4-phosphate + Formate (R07281, EC 4.1.99.12). Catalysed by 3,4-dihydroxy 2-butanone 4-phosphate synthase / GTP cyclohydrolase II: ribB.
(6) 5-Amino-6-(1-D-ribitylamino)uracil + L-3,4-Dihydroxybutan-2-one 4-phosphate => 6,7-Dimethyl-8-(D-ribityl)lumazine. 5-Amino-6-(1-D-ribitylamino)uracil + L-3,4-Dihydroxybutan-2-one 4-phosphate <=> 6,7-Dimethyl-8-(D-ribityl)lumazine + 2 H2O + Orthophosphate (R04457, EC 2.5.1.78). Catalysed by 6,7-dimethyl-8-ribityllumazine synthase: HT586_09105.
(7) 6,7-Dimethyl-8-(D-ribityl)lumazine => Riboflavin. 2 6,7-Dimethyl-8-(D-ribityl)lumazine <=> Riboflavin + 5-Amino-6-(1-D-ribitylamino)uracil (R00066, EC 2.5.1.9). Catalysed by riboflavin synthase: HT586_09115.
(8) Riboflavin => FMN. ATP + Riboflavin <=> ADP + FMN (R00549, EC 2.7.1.26). Catalysed by riboflavin kinase / FMN adenylyltransferase: HT586_05905.
(9) FMN => FAD. ATP + FMN <=> Diphosphate + FAD (R00161, EC 2.7.7.2). Catalysed by riboflavin kinase / FMN adenylyltransferase: HT586_05905.

## Further reactions
  FMN => Reduced FMN. Reduced FMN + NADP+ <=> FMN + NADPH + H+ (R05706, EC 1.5.1.38). Catalysed by FMN reductase (NADPH): nfsA (HT586_09710).
  Dimethylallyl diphosphate => Dimethylallyl phosphate. Dimethylallyl diphosphate + H2O <=> Dimethylallyl phosphate + Orthophosphate (R12896, EC 3.6.1.-). Catalysed by ADP-ribose diphosphatase: HT586_07335.
  Prenol => Dimethylallyl phosphate. Prenol + ATP <=> Dimethylallyl phosphate + ADP (R12897, EC 2.7.1.-). Catalysed by hydroxyethylthiazole kinase: thiM (HT586_10850).

## Compounds on the reference map, across all species
FAD; GTP; FMN; D-Ribulose 5-phosphate; Dimethylallyl diphosphate; Riboflavin; Ribitol; Reduced riboflavin; 5-Amino-6-(5'-phosphoribosylamino)uracil; 2,5-Diamino-6-(5-phospho-D-ribosylamino)pyrimidin-4(3H)-one; FADH2; Prenol; Lumichrome; Reduced FMN; Dimethylbenzimidazole; 6,7-Dimethyl-8-(D-ribityl)lumazine; 5-Amino-6-(5'-phospho-D-ribitylamino)uracil; 5-Amino-6-(1-D-ribitylamino)uracil; 7-Hydroxy-6-methyl-8-ribityllumazine; L-3,4-Dihydroxybutan-2-one 4-phosphate; 2-Amino-5-formylamino-6-(5-phospho-D-ribosylamino)pyrimidin-4(3H)-one; 2,5-Diamino-6-(5-phospho-D-ribitylamino)pyrimidin-4(3H)-one; Dimethylallyl phosphate; Prenylated FMNH2

## Modules complete in this genome
  Riboflavin biosynthesis, plants and bacteria, GTP => riboflavin/FMN/FAD (M00125)

## Related pathways
  Pentose phosphate pathway; Pentose and glucuronate interconversions; Purine metabolism; Porphyrin metabolism; Terpenoid backbone biosynthesis
